Triacylglycerol biosynthesis in Gordonia alkanivorans CGMCC 6845

Class: Glycerolipid metabolism. Proteins placed by automatic annotation (unreviewed entries).

Member: diacylglycerol O-acyltransferase (EC 2.3.1.20). Genes: V525_22605 (W9DDX5), V525_11445 (W9DEB7), V525_20895 (W9DFG2), V525_16555 (W9DHH7), V525_15505 (W9DHQ5), V525_04530 (W9DL80)
  an acyl-CoA + a 1,2-diacyl-sn-glycerol = a triacyl-sn-glycerol + CoA [RHEA:10868]
